A KEGG organism pathway
Organism: Pseudomonas marginalis (Prokaryotes > Bacteria > other Gammaproteobacteria > Pseudomonas)
Derived from the reference map by orthology, which does not show that the pathway is active here.
Only part of this genome's gene assignments is listed here.

## Reactions
sn-Glycerol 3-phosphate => 1-Acyl-sn-glycerol 3-phosphate. sn-Glycerol 3-phosphate + Acyl-CoA <=> 1-Acyl-sn-glycerol 3-phosphate + CoA (R00851, EC 2.3.1.15). Catalysed by glycerol-3-phosphate O-acyltransferase: plsB (U0037_06270).
1-Acyl-sn-glycerol 3-phosphate => Phosphatidate. Phosphatidate + CoA <=> 1-Acyl-sn-glycerol 3-phosphate + Acyl-CoA (R02241, EC 2.3.1.51). Catalysed by 1-acyl-sn-glycerol-3-phosphate acyltransferase: U0037_00040.
Glycerol => sn-Glycerol 3-phosphate. ATP + Glycerol <=> ADP + sn-Glycerol 3-phosphate (R00847, EC 2.7.1.30). Catalysed by glycerol kinase: glpK (U0037_05730), U0037_18595.
Acyl phosphate + sn-Glycerol 3-phosphate => 1-Acyl-sn-glycerol 3-phosphate. Acyl phosphate + sn-Glycerol 3-phosphate <=> 1-Acyl-sn-glycerol 3-phosphate + Orthophosphate (R12241, EC 2.3.1.275). Catalysed by acyl phosphate:glycerol-3-phosphate acyltransferase: plsY (U0037_28090).
D-Glyceraldehyde <=> D-Glycerate. D-Glyceraldehyde + NAD+ + H2O <=> D-Glycerate + NADH + H+ (R01752, EC 1.2.1.3). Catalysed by aldehyde dehydrogenase (NAD+): U0037_15445, U0037_20270.
Glycerol <=> D-Glyceraldehyde. Glycerol + NADP+ <=> D-Glyceraldehyde + NADPH + H+ (R01041, EC 1.1.1.2). Catalysed by alcohol dehydrogenase (NADP+): U0037_23440.
Acyl-[acyl-carrier protein] => Acyl phosphate. Acyl-[acyl-carrier protein] + Orthophosphate <=> Acyl phosphate + Acyl-carrier protein (R12240, EC 2.3.1.274). Catalysed by phosphate acyltransferase: plsX (U0037_23570).

This pathway is Glycerolipid metabolism - Pseudomonas marginalis.
KEGG pathway pmab00561
Class: Metabolism > Lipid metabolism
